Organism: Acer truncatum
Source: MapMan bin assignment (PLAZA 5.0)

ATPase component (1):
Atru.chr11.1018

MapMan bin: Chromatin organisation > nucleosome remodeling > ETL1 chromatin remodeling complex
Identifier: 12.4.6
Parent bin: Chromatin organisation > nucleosome remodeling
Child terms with annotated genes: Chromatin organisation > nucleosome remodeling > ETL1 chromatin remodeling complex > ATPase component Etl1 (1)
